ZFP41: predicted functional interactions
Reactome functional interaction network. Organism: Homo sapiens.

ZFP41 has a predicted functional interaction (classifier score) with SAFB2 (0.91), SP5 (0.89), VEZF1 (0.89), YY2 (0.89), ZBTB11 (0.89), ZBTB3 (0.89), ZBTB40 (0.89), ZBTB41 (0.89), ZBTB42 (0.89), ZBTB47 (0.89), ZKSCAN8 (0.89), ZNF100 (0.89), ZNF101 (0.89), ZNF114 (0.89), ZNF14 (0.89), ZNF142 (0.89), ZNF195 (0.89), ZNF213 (0.89), ZNF253 (0.89), ZNF254 (0.89), ZNF257 (0.89), ZNF273 (0.89), ZNF275 (0.89), ZNF287 (0.89), ZNF311 (0.89), ZNF32 (0.89), ZNF322 (0.89), ZNF331 (0.89), ZNF358 (0.89), ZNF383 (0.89), ZNF396 (0.89), ZNF408 (0.89), ZNF429 (0.89), ZNF430 (0.89), ZNF433 (0.89), ZNF44 (0.89), ZNF441 (0.91), ZNF442 (0.89), ZNF443 (0.89), ZNF460 (0.89), ZNF479 (0.89), ZNF485 (0.96), ZNF486 (0.89), ZNF492 (0.89), ZNF500 (0.89), ZNF502 (0.89), ZNF506 (0.89), ZNF517 (0.92), ZNF519 (0.89), ZNF562 (0.89), ZNF563 (0.89), ZNF57 (0.89), ZNF575 (0.89), ZNF597 (0.89), ZNF621 (0.89), ZNF623 (0.88), ZNF625 (0.89), ZNF626 (0.89), ZNF627 (0.89), ZNF628 (0.89), ZNF652 (0.89), ZNF660 (0.89), ZNF664 (0.91), ZNF676 (0.91), ZNF679 (0.89), ZNF680 (0.89), ZNF681 (0.89), ZNF682 (0.89), ZNF692 (0.89), ZNF696 (0.93), ZNF697 (0.89), ZNF700 (0.89), ZNF707 (0.90), ZNF709 (0.89), ZNF713 (0.89), ZNF714 (0.89), ZNF716 (0.89), ZNF718 (0.89), ZNF730 (0.89), ZNF732 (0.89), ZNF736 (0.89), ZNF737 (0.89), ZNF791 (0.89), ZNF793 (0.89), ZNF799 (0.89), ZNF823 (0.89), ZNF829 (0.89), ZNF841 (0.89), ZNF844 (0.89), ZNF878 (0.89), ZNF883 (0.89), ZNF98 (0.89), ZSCAN22 (0.88), ZSCAN23 (0.89), ZSCAN25 (0.89), ZSCAN30 (0.89), ZSCAN31 (0.89), ZSCAN4 (0.89).